Carbapenem biosynthesis - Torulaspora globosa
KEGG pathway tgb00332
Organism: Torulaspora globosa (Eukaryotes > Fungi > Ascomycetes > Saccharomycetes)
Projected from a reference pathway through KEGG orthologs, so not all of it need apply to this organism.
Class: Metabolism > Biosynthesis of other secondary metabolites

Carbapenems are broad-spectrum beta-lactam antibiotics, which are often considered as the antibiotics of last resort. A naturally occurring carbapenem, thienamycin, was first discovered in Streptomyces cattleya. This diagram shows how a simple carbapenem, carbapenem-3-carboxylate, is synthesized from malonyl-CoA and pyrroline-5-carboxylate. For structurally complex carbapenems, such as thienamycin, olivanic acid, epi-thienamycin and carbapenems of the OA-6129 group, uncertainty remains about the mechanism and timing for the inversion of the C-5 carbapenam bridgehead, the desaturation of the C-2/C-3 bond and the attachment of the C-2 and C-6 side chains.

## Reactions
L-Glutamate => L-Glutamyl 5-phosphate. ATP + L-Glutamate <=> ADP + L-Glutamyl 5-phosphate (R00239, EC 2.7.2.11). Catalysed by glutamate 5-kinase: HG536_0E03210.
L-Glutamyl 5-phosphate => L-Glutamate 5-semialdehyde. L-Glutamate 5-semialdehyde + Orthophosphate + NADP+ <=> L-Glutamyl 5-phosphate + NADPH + H+ (R03313, EC 1.2.1.41). Catalysed by glutamate-5-semialdehyde dehydrogenase: HG536_0F03960.
